A KEGG organism pathway
Organism: Daphnia carinata (Eukaryotes > Animals > other Arthropods > Crustaceans)
Projected from a reference pathway through KEGG orthologs, so not all of it need apply to this organism.
Only part of this genome's gene assignments is listed here.

Reactions
Propanoyl-CoA => (S)-Methylmalonyl-CoA. ATP + Propanoyl-CoA + HCO3- <=> ADP + Orthophosphate + (S)-Methylmalonyl-CoA (R01859, EC 6.4.1.3). Catalysed by propionyl-CoA carboxylase beta subunit: 130689238.
(R)-Methylmalonyl-CoA <=> Succinyl-CoA (R00833, EC 5.4.99.2). Catalysed by methylmalonyl-CoA mutase: 130686595.
Hydroxypyruvate => D-Glycerate. D-Glycerate + NAD+ <=> Hydroxypyruvate + NADH + H+ (R01388, EC 1.1.1.81). Catalysed by glyoxylate/hydroxypyruvate reductase: 130702411.
Hydroxypyruvate => D-Glycerate. D-Glycerate + NADP+ <=> Hydroxypyruvate + NADPH + H+ (R01392, EC 1.1.1.79, 1.1.1.81). Catalysed by glyoxylate/hydroxypyruvate reductase: 130702411.
Glycine => Ammonia. Glycine + Tetrahydrofolate + NAD+ <=> 5,10-Methylenetetrahydrofolate + Ammonia + CO2 + NADH + H+ (R01221, EC 1.4.1.27). Catalysed by dihydrolipoyl dehydrogenase: 130694912.
Citrate <=> cis-Aconitate. Citrate <=> cis-Aconitate + H2O (R01325, EC 4.2.1.3). Catalysed by aconitate hydratase: 130691363.
cis-Aconitate <=> Isocitrate. Isocitrate <=> cis-Aconitate + H2O (R01900, EC 4.2.1.3). Catalysed by aconitate hydratase: 130691363.
Glycolate <=> Glyoxylate. Glycolate + NADP+ <=> Glyoxylate + NADPH + H+ (R00465, EC 1.1.1.79). Catalysed by glyoxylate/hydroxypyruvate reductase: 130702411.

This pathway is Glyoxylate and dicarboxylate metabolism - Daphnia carinata.
KEGG pathway dcar00630
Class: Metabolism > Carbohydrate metabolism
